L-valine degradation in Kryptolebias marmoratus

Class: Amino-acid degradation. Proteins placed by automatic annotation (unreviewed entries).

Member: 3-hydroxyisobutyrate dehydrogenase (EC 1.1.1.31). Genes: ENSKMAG00000018892.1 (A0A3Q3B829), ENSKMAG00000015068.1 (A0A3Q3G877)
  3-hydroxy-2-methylpropanoate + NAD(+) = 2-methyl-3-oxopropanoate + NADH + H(+) [RHEA:17681]
Member: 3-hydroxyisobutyryl-CoA hydrolase (EC 3.1.2.4). Genes: ENSKMAG00000001350.1 (A0A3Q2ZDJ3)
  3-hydroxy-2-methylpropanoyl-CoA + H2O = 3-hydroxy-2-methylpropanoate + CoA + H(+) [RHEA:20888]
